Tetrahydrofolate biosynthesis in Deinococcus indicus

Class: Cofactor biosynthesis. Proteins placed by automatic annotation (unreviewed entries).

Sub-pathway: 2-amino-4-hydroxy-6-hydroxymethyl-7,8-dihydropteridine diphosphate from 7,8-dihydroneopterin triphosphate
Step 3 of 4: dihydroneopterin aldolase (EC 4.1.2.25). Genes: CBQ26_16665 (A0A246BG84)
  7,8-dihydroneopterin = 6-hydroxymethyl-7,8-dihydropterin + glycolaldehyde [RHEA:10540]

Sub-pathway: 5,6,7,8-tetrahydrofolate from 7,8-dihydrofolate
Step 1 of 1: dihydrofolate reductase (EC 1.5.1.3). Genes: CBQ26_12610 (A0A246BJ57)
  (6S)-5,6,7,8-tetrahydrofolate + NADP(+) = 7,8-dihydrofolate + NADPH + H(+) [RHEA:15009]

Not placed at a step:
Other members. Genes: CBQ26_16660 (A0A246BG69)
